Glycerophospholipid metabolism in Klebsiella quasivariicola
Subsystem of 2026240.29 (emmamglass/ProbioticsAndWomensHealth), a genome-scale metabolic model of Klebsiella quasivariicola. It holds 26 reactions and 38 genes.
The model file names no subsystems; reactions are grouped by the subsystem or pathway that their identifiers have in BiGG, VMH, KEGG or MetaCyc, so a group may be only a fragment of its pathway.
Identifiers like kqu:AVR78_06690 are KEGG genes, often of other species, which seem to stand in for this genome's matching genes.

- ps_BS + H+ <-> Phosphatidylethanolamine + CO2 in the cytosol. Phsophatidyl-L-serine carboxy-lyase (EC 4.1.1.65), encoded by kqu:AVR78_06690 or tpar:AV541_04870 or lbj:LBJ_1632.
- H2O + Phosphatidylethanolamine <-> L-2-Lysophosphatidylethanolamine + Carboxylic acid + H+ in the cytosol. Phosphatidylethanolamine 2-acylhydrolase (EC 3.1.1.4), encoded by kpn:KPN_04316.
- H2O + ps_BS <-> 2-Acyl-sn-glycero-3-phosphoserine + Carboxylic acid + H+ in the cytosol. Phosphatidylserine 1-acylhydrolase (EC 3.1.1.32), encoded by kpn:KPN_04316.
- H2O + Phosphatidylethanolamine <-> L-1-Lysophosphatidylethanolamine + Carboxylic acid + H+ in the cytosol. Phosphatidylethanolamine 1-acylhydrolase (EC 3.1.1.32), encoded by kpn:KPN_04316.
- L-1-Lysophosphatidylethanolamine + H2O <-> Carboxylic acid + H+ + Glycerophosphoethanolamine in the cytosol. L-2-Lysophosphatidylethanolamine aldehydohydrolase (EC 3.1.1.5), encoded by aym:YM304_37040.
- H2O + L-2-Lysophosphatidylethanolamine <-> Carboxylic acid + H+ + Glycerophosphoethanolamine in the cytosol. 1-Acyl-sn-glycero-3-phosphoethanolamine aldehydohydrolase (EC 3.1.1.5), encoded by aym:YM304_37040.
- H2O + 2-Lysolecithin <-> Carboxylic acid + H+ + Glycerophosphocholine in the cytosol. 2-Lysophosphatidylcholine Acylhydrolase (EC 3.1.1.5), encoded by aym:YM304_37040.
- Glycerophosphocholine + H2O -> Choline + H+ + Glycerol-3-phosphate in the cytosol. Sn-Glycero-3-Phosphocholine Glycerophosphohydrolase (EC 3.1.4.2, 3.1.4.46), encoded by bxe:Bxe_A0449 or kqv:B8P98_01580.
- Glycerol-3-phosphate + FAD <-> Glycerone-phosphate + FADH2 in the cytosol. RXN-6841 (EC 1.1.5.3, 1.1.99.5), encoded by fbl:Fbal_1758 or kqv:B8P98_08540 or kqv:B8P98_08545 or kqv:B8P98_08535 or kqv:B8P98_01675 or crs:FQB35_11585.
- NAD + Glycerol-3-phosphate <-> NADH + H+ + Glycerone-phosphate in the cytosol. 1.1.1.8-RXN (EC 1.1.1.94), encoded by kqu:AVR78_03675.
- NADP + Glycerol-3-phosphate <-> NADPH + H+ + Glycerone-phosphate in the cytosol. Glycerol-3-Phosphate Dehydrogenase (Nad(P)+)-(Nadp) (EC 1.1.1.94), encoded by kqu:AVR78_03675.
- CDP-diacylglycerol + Glycerol-3-phosphate <-> Phosphatidylglycerophosphate + CMP + H+ in the cytosol. CDPdiacylglycerol:sn-glycerol-3-phosphate 3-phosphatidyltransferase (EC 2.7.8.5), encoded by vfi:VF_A0094 or kva:Kvar_1697.
- H2O + Phosphatidylglycerophosphate <-> Phosphatidylglycerol + Phosphate in the cytosol. Phosphatidylglycerophosphate phosphohydrolase (EC 3.1.3.27), encoded by kqv:B8P98_06975 or kqv:B8P98_15955 or smag:AN936_03770 or kpu:KP1_1236.
- 2 Phosphatidylglycerol <-> Cardiolipin + Glycerol in the cytosol. cardiolipin synthase (EC 2.7.8.-), encoded by msao:MYCSP_10250 or xph:XppCFBP6546_13635 or caba:SBC2_45820 or kqv:B8P98_19525 or kqu:AVR78_20060.
- H2O + Lecithin <-> H+ + Choline + 1,2-diacyl-sn-glycerol 3-phosphate in the cytosol. Phosphatidylcholine phosphatidohydrolase (EC 3.1.4.4), encoded by geo:Geob_0582 or bsym:CIT39_14500.
- H2O + Phosphatidylethanolamine <-> 1,2-diacyl-sn-glycerol 3-phosphate + H+ + Aminoethanol in the cytosol. Phosphatidylethanolamine phosphatidohydrolase (EC 3.1.4.4), encoded by geo:Geob_0582 or bsym:CIT39_14500.
- Aminoethanol -> NH3 + Acetaldehyde in the cytosol. Ethanolamine Ammonia-Lyase (Acetaldehyde-Forming) (EC 4.3.1.7), encoded by kqv:B8P98_22035 or kqv:B8P98_07515 or kqv:B8P98_07780 or kqv:B8P98_07775 or kvq:SP68_20005 or tjr:TherJR_0036.
- CTP + 1,2-diacyl-sn-glycerol 3-phosphate <-> PPi + CDP-diacylglycerol in the cytosol. CTP:phosphatidate cytidyltransferase (EC 2.7.7.41), encoded by kqv:B8P98_22665.
- H2O + CDP-diacylglycerol <-> CMP + 2 H+ + 1,2-diacyl-sn-glycerol 3-phosphate in the cytosol. CDPdiacylglycerol phosphatidylhydrolase (EC 3.6.1.26), encoded by kpp:A79E_0106.
- H2O + 3-Lysolecithin <-> H+ + Glycerophosphocholine + Fatty acid in the cytosol. 2-Acyl-sn-glycero-3-phosphocholine acylhydrolase (EC 3.1.1.5), encoded by aym:YM304_37040.
- Lecithin + H2O <-> 2-Lysolecithin + Fatty acid + H+ in the cytosol. Phosphatidylcholine 2-acylhydrolase (EC 3.1.1.4), encoded by kpn:KPN_04316.
- H2O + Lecithin <-> 3-Lysolecithin + H+ + Fatty acid in the cytosol. Phosphatidylcholine 1-acylhydrolase (EC 3.1.1.32), encoded by kpn:KPN_04316.
- Glycerophosphoethanolamine + H2O -> Aminoethanol + H+ + Glycerol-3-phosphate in the cytosol. Glycerophosphodiester phosphodiesterase (Glycerophosphoethanolamine) (EC 3.1.4.2, 3.1.4.46), encoded by bxe:Bxe_A0449 or kqv:B8P98_01580.
- S-Adenosyl-L-methionine + Phosphatidylethanolamine <-> Phosphatidyl-N-methylethanolamine + S-Adenosyl-homocysteine + H+ in the cytosol. S-Adenosyl-L-methionine:phosphatidylethanolamine N-methyltransferase (EC 2.1.1.17), encoded by ssal:SPISAL_03725 or alus:STSP2_03076 or mpt:Mpe_A3775.
- Phosphatidyl-N-dimethylethanolamine + S-Adenosyl-L-methionine <-> S-Adenosyl-homocysteine + H+ + Lecithin in the cytosol. S-Adenosyl-L-Methionine:Phosphatidyl-N-Dimethylethanolamine N-Methyltransferase (EC 2.1.1.71), encoded by ssal:SPISAL_03725 or alus:STSP2_03076 or mpt:Mpe_A3775.
- S-Adenosyl-L-methionine + Phosphatidyl-N-methylethanolamine <-> S-Adenosyl-homocysteine + H+ + Phosphatidyl-N-dimethylethanolamine in the cytosol. Phosphatidyl-N-Methylethanolamine N-Methyltransferase (EC 2.1.1.71), encoded by ssal:SPISAL_03725 or alus:STSP2_03076 or mpt:Mpe_A3775.